Xanthomonas campestris pv. raphani bglFP 6808
=============================================

Carbohydrate-active enzymes of this genome, by CAZy family (locus or protein name [GenBank protein]).
Taxonomy ID: 359385
Lineage: cellular organisms; Bacteria; Pseudomonadati; Pseudomonadota; Gammaproteobacteria; Lysobacterales; Lysobacteraceae; Xanthomonas; Xanthomonas campestris
Glycoside Hydrolases (GH) in 96 proteins; GlycosylTransferases (GT) in 59 proteins; Polysaccharide Lyases (PL) in 8 proteins; Carbohydrate Esterases (CE) in 8 proteins; Carbohydrate-Binding Modules (CBM) in 16 proteins

GH1 (1): ABFT99_18250 [XKZ76710.1]
GH2 (4): ABFT99_05905 [XKZ78257.1]; ABFT99_20475 (GalB) [XKZ77097.1]; ABFT99_14185 (GalA) [XKZ75989.1]; ABFT99_04960 [XKZ78089.1]
GH3 (7): ABFT99_13415 [XKZ79182.1]; ABFT99_18910 [XKZ76823.1]; ABFT99_11615 [XKZ75528.1]; ABFT99_15090 [XKZ76144.1]; ABFT99_05900 [XKZ78256.1]; ABFT99_20420 [XKZ77088.1]; ABFT99_14050 (NagZ) [XKZ75963.1]
GH5 (4): ABFT99_00150 [XKZ77228.1]; ABFT99_11600 [XKZ75525.1]; ABFT99_00140 [XKZ77226.1]; ABFT99_00145 [XKZ77227.1]
GH5+CBM2 (1): ABFT99_03295 [XKZ77782.1]
GH5+CBM63 (1): ABFT99_03225 [XKZ77771.1]
GH6 (1): ABFT99_04970 [XKZ78091.1]
GH8 (1): ABFT99_17150 (BcsZ) [XKZ76513.1]
GH9 (1): ABFT99_08565 [XKZ78720.1]
GH10 (2): ABFT99_20485 [XKZ79261.1]; ABFT99_20470 [XKZ77096.1]
GH12 (2): ABFT99_03975 [XKZ77908.1]; ABFT99_03980 [XKZ77909.1]
GH13 (7): ABFT99_02210 (TreY) [XKZ77593.1]; ABFT99_08120 [XKZ78644.1]; ABFT99_00760 (TreS) [XKZ77337.1]; ABFT99_08095 [XKZ78639.1]; ABFT99_00755 [XKZ77336.1]; ABFT99_04070 [XKZ79067.1]; ABFT99_16810 [XKZ79212.1]
GH15 (3): ABFT99_19835 [XKZ76986.1]; ABFT99_05250 [XKZ78140.1]; ABFT99_15145 [XKZ76155.1]
GH16 (1): ABFT99_14535 [XKZ76049.1]
GH18 (1): ABFT99_05915 [XKZ78259.1]
GH20 (1): ABFT99_05910 [XKZ78258.1]
GH23 (3): ABFT99_15595 [XKZ76235.1]; ABFT99_08920 [XKZ78783.1]; ABFT99_03850 [XKZ77885.1]
GH23+CBM50 (1): ABFT99_07595 [XKZ78554.1]
GH28 (2): ABFT99_03590 [XKZ77835.1]; ABFT99_09220 [XKZ78837.1]
GH29 (2): ABFT99_05920 [XKZ78260.1]; ABFT99_14190 [XKZ75990.1]
GH30 (2): ABFT99_16240 [XKZ76345.1]; ABFT99_15150 [XKZ76156.1]
GH31 (1): ABFT99_11710 [XKZ75544.1]
GH33 (1): ABFT99_05875 [XKZ78252.1]
GH35 (3): ABFT99_05885 (GalC) [XKZ78254.1]; ABFT99_11720 (GalD) [XKZ79163.1]; ABFT99_08480 [XKZ78704.1]
GH37 (1): ABFT99_03250 (TreA) [XKZ77776.1]
GH39 (1): ABFT99_19735 [XKZ76967.1]
GH43 (1): ABFT99_20505 [XKZ77101.1]
GH43+CBM91 (4): ABFT99_20415 [XKZ79259.1]; ABFT99_14595 [XKZ79196.1]; ABFT99_00835 [XKZ77349.1]; ABFT99_20200 [XKZ77049.1]
GH51 (1): ABFT99_14520 [XKZ76046.1]
GH53 (2): ABFT99_03000 [XKZ77729.1]; ABFT99_14180 [XKZ75988.1]
GH67 (1): ABFT99_20400 [XKZ77085.1]
GH73 (1): ABFT99_10740 [XKZ75369.1]
GH74 (1): ABFT99_11730 [XKZ75546.1]
GH77 (1): ABFT99_02205 [XKZ77592.1]
GH84 (1): ABFT99_10320 [XKZ79022.1]
GH92 (4): ABFT99_21015 [XKZ77185.1]; ABFT99_15130 [XKZ76152.1]; ABFT99_05890 [XKZ78255.1]; ABFT99_04155 [XKZ79068.1]
GH94 (1): ABFT99_20265 [XKZ79256.1]
GH95 (1): ABFT99_11705 [XKZ75543.1]
GH97 (2): ABFT99_04955 [XKZ78088.1]; ABFT99_08105 [XKZ78641.1]
GH103 (2): ABFT99_20700 [XKZ77132.1]; ABFT99_03595 (MltB) [XKZ77836.1]
GH113 (1): ABFT99_17185 [XKZ76519.1]
GH125 (1): ABFT99_05895 [XKZ79086.1]
GH144 (1): ABFT99_09540 [XKZ78893.1]
GH146 (1): ABFT99_08515 [XKZ78711.1]
GH158 (1): ABFT99_16855 [XKZ76459.1]
GH186 (1): ABFT99_20630 [XKZ77125.1]
GHnc (5): ABFT99_14235 [XKZ79192.1]; ABFT99_07995 [XKZ79114.1]; ABFT99_08065 [XKZ78636.1]; ABFT99_17715 [XKZ76610.1]; ABFT99_02410 [XKZ77629.1]
GT1 (2): ABFT99_19170 [XKZ76867.1]; ABFT99_08270 [XKZ78668.1]
GT2 (16): ABFT99_05145 [XKZ78122.1]; ABFT99_17205 [XKZ76522.1]; ABFT99_05130 [XKZ78119.1]; ABFT99_19860 [XKZ76991.1]; ABFT99_08260 [XKZ78666.1]; ABFT99_06055 [XKZ78284.1]; ABFT99_17160 (BcsA) [XKZ76515.1]; ABFT99_12125 [XKZ75617.1]; ABFT99_05140 [XKZ78121.1]; ABFT99_17195 [XKZ76520.1]; ABFT99_15460 [XKZ76211.1]; ABFT99_03335 (MdoH) [XKZ77790.1]; ABFT99_18100 [XKZ76681.1]; ABFT99_17520 [XKZ79221.1]; ABFT99_19110 [XKZ76856.1]; ABFT99_18475 [XKZ76746.1]
GT2+GT2 (1): ABFT99_10850 [XKZ75391.1]
GT2+GTnc (1): ABFT99_05760 [XKZ78229.1]
GT4 (8): ABFT99_17560 [XKZ76584.1]; ABFT99_17580 [XKZ76587.1]; ABFT99_15715 [XKZ76248.1]; ABFT99_12095 [XKZ79166.1]; ABFT99_04165 [XKZ77942.1]; ABFT99_08205 [XKZ78657.1]; ABFT99_18240 [XKZ76708.1]; ABFT99_12090 [XKZ75611.1]
GT5 (1): ABFT99_02190 (GlgA) [XKZ77590.1]
GT9 (2): ABFT99_15555 [XKZ76228.1]; ABFT99_05125 (fragment) [XKZ79077.1]
GT19 (1): ABFT99_13630 (LpxB) [XKZ75885.1]
GT20 (2): ABFT99_05245 (OtsA) [XKZ78139.1]; ABFT99_05495 (GgpS) [XKZ78184.1]
GT26 (1): ABFT99_08230 [XKZ78662.1]
GT28 (1): ABFT99_16935 (MurG) [XKZ76475.1]
GT30 (1): ABFT99_04180 (WaaA) [XKZ77945.1]
GT32 (2): ABFT99_00735 [XKZ77332.1]; ABFT99_08590 [XKZ78724.1]
GT41 (1): ABFT99_16195 [XKZ76336.1]
GT51 (4): ABFT99_05765 (MrcB) [XKZ78230.1]; ABFT99_04625 [XKZ78025.1]; ABFT99_06050 (MtgA) [XKZ78283.1]; ABFT99_15300 (PbpC) [XKZ76182.1]
GT70 (1): ABFT99_08220 [XKZ78660.1]
GT84+GH189+GH94 (1): ABFT99_10120 [XKZ78991.1]
GT94 (1): ABFT99_08210 [XKZ78658.1]
GT105 (1): ABFT99_05115 [XKZ78117.1]
GT119 (2): ABFT99_03555 (RodA) [XKZ77829.1]; ABFT99_16940 (FtsW) [XKZ76476.1]
GT121 (2): ABFT99_04170 [XKZ77943.1]; ABFT99_18480 [XKZ76747.1]
GTnc (6): ABFT99_17555 [XKZ79222.1]; ABFT99_05135 [XKZ78120.1]; ABFT99_03140 [XKZ77756.1]; ABFT99_17230 [XKZ76527.1]; ABFT99_03915 [XKZ77896.1]; ABFT99_12275 [XKZ75645.1]
PL1 (5): ABFT99_17380 [XKZ76552.1]; ABFT99_17370 (fragment) [XKZ76550.1]; ABFT99_09225 (fragment) [XKZ79132.1]; ABFT99_17375 [XKZ76551.1]; ABFT99_06310 [XKZ78327.1]
PL3 (1): ABFT99_14345 [XKZ76015.1]
PL4 (1): ABFT99_03985 [XKZ77910.1]
PL10 (1): ABFT99_00645 (PelA) [XKZ77320.1]
CE4 (1): ABFT99_01550 (PuuE) [XKZ77481.1]
CE8 (1): ABFT99_00640 [XKZ77319.1]
CE9 (1): ABFT99_03830 (NagA) [XKZ77881.1]
CE11 (1): ABFT99_16905 (LpxC) [XKZ76469.1]
CE12 (2): ABFT99_00860 [XKZ77354.1]; ABFT99_00800 [XKZ77343.1]
CE20 (2): ABFT99_11725 [XKZ75545.1]; ABFT99_20405 [XKZ77086.1]
CBM32 (1): ABFT99_09560 [XKZ78897.1]
CBM48+GH13 (5): ABFT99_00765 (GlgB) [XKZ77338.1]; ABFT99_02200 (TreZ) [XKZ77591.1]; ABFT99_02195 [XKZ79044.1]; ABFT99_02220 (GlgX) [XKZ77595.1]; ABFT99_05065 (GlgX) [XKZ78108.1]
CBM50 (3): ABFT99_18505 [XKZ79233.1]; ABFT99_11940 [XKZ75583.1]; ABFT99_18755 [XKZ76795.1]